Inflammatory bowel disease - Canis lupus familiaris (dog)
KEGG pathway cfa05321
Organism: Canis lupus familiaris (dog) (Eukaryotes > Animals > Mammals > Carnivora)
Genes are placed on KEGG's reference pathway by orthology. The organism may not use every step.
Class: Human Diseases > Immune disease

Inflammatory bowel disease (IBD), which includes Crohn disease (CD) and ulcerative colitis (UC), is characterized by chronic inflammation of the gastrointestinal tract due to environmental and genetic factors, infectious microbes, and the dysregulated immune system. Although many environmental factors (for example, geographic locations, smoking, etc.) affect the development of IBD, the most crucial might be the luminal (external) environment of the epithelial cells. There are pathogens that are found in increasing frequency in IBD. The microbial components such as flagellin, peptidoglycan, and lipopolysaccharide are recognized by receptors such as toll-like receptors (TLRs) and nucleotide-binding oligomerization domain (NOD) proteins, and also by antigen-presenting cells (APCs) in genetically susceptible host. The TLR recognition triggers the activation of NF-kappaB, leading to an inflammatory response. APC-expressed gene NOD2 has been associated with Crohn disease. In case of mutations of NOD2, negative regulation of IL-12 production is reduced with the stimulation of muramyl dipeptide (MDP), leading to CD. In addition, the APC mediates the differentiation of naive T cells into effector T cells (Th1, Th17, Th2) and natural killer T (NKT) cells. Th1 and Th17 cells produce high levels of IFN-gamma and IL-17, -22, respectively, both of which promote CD. In contrast, Th2 cells produce IL-4, -5, -10, which together with IL-13 from NKT induce UC.

## Interactions and regulation (reference wiring, genes placed by orthology)
- Key: -> activation, -| inhibition, => induced expression, =| repressed expression, --- binding, -+- dissociation, ..> indirect effect, -/- lost interaction, ... state change.
- TLR5 -> NFKB1/RELA
- NFKB1/RELA => TNF
- TLR2 -> NFKB1/RELA
- TLR4 -> NFKB1/RELA
- IFNG -> IFNGR1/IFNGR2
- IFNGR1/IFNGR2 -> STAT1
- STAT1 => TBX21
- TBX21 -| IL4; IL5 (expression)
- TBX21 => IL12RB2
- IL12RB2 -> STAT4
- IL12RB2 => IL18R1/IL18RAP (indirect effect)
- STAT4 => IL2
- IL18R1/IL18RAP -> JUN; NFKB1/RELA (indirect effect)
- JUN => IFNG
- NFKB1/RELA => IFNG
- IL18 -> IL18R1/IL18RAP
- NFKB1/RELA => IL12A/IL12B
- IL12A/IL12B -> IL12RB2; IL12RB1
- IL12RB1 -> STAT4
- IL12RB1 => IL18R1/IL18RAP (indirect effect)
- 100856137 [MHC2] group (100856137 [MHC2], DLA-DRB1, DLA-DOA, DLA-DRA, DLA-DMA, DLA-DOB, DLA-DMB) -> uncharacterized LOC490595/uncharacterized LOC609004/480788 [TRBV]
- TGFB1/TGFB2/TGFB3 -> SMAD2/SMAD3 (indirect effect)
- IL6 -> STAT3 (indirect effect)
- STAT3 => IL21
- IL21 -> IL21R
- IL21R -> STAT3
- STAT3 -> IL23R (indirect effect)
- IL23R -> STAT3
- STAT3 => RORC; RORA
- RORA => IL17A/IL17F; IL22
- RORC => IL17A/IL17F; IL22
- FOXP3 -| RORC
- IL23A -> IL23R; IL12RB1
- IL12RB1 -> STAT3
- IL4 -> IL4R; IL2RG
- IL2RG -> STAT6
- STAT6 => GATA3; IL10
- GATA3 => IL4 (indirect effect)
- GATA3 => IL5; IL13
- GATA3 -| IFNG (indirect effect)
- IL4R -> STAT6
- MAF => IL4
- NFATC1 => IL4
- TGFB1/TGFB2/TGFB3 -> FOXP3 (indirect effect)

## Genes
- NFKB1 (442859): nuclear factor NF-kappa-B p105 subunit [K02580]
- TNF (403922): tumor necrosis factor [K03156]
- IL1A (403782): interleukin-1 alpha [K04383]
- NFATC1 (483925): nuclear factor of activated T-cells, cytoplasmic 1 isoform X3 [K04446]
- JUN (609429): transcription factor AP-1 [K04448]
- SMAD2 (480144): mothers against decapentaplegic homolog 2 isoform X1 [K04500]
- IL1B (403974): interleukin-1 beta [K04519]
- IFNG (403801): interferon gamma precursor [K04687]
- STAT3 (490967): signal transducer and activator of transcription 3 isoform X1 [K04692]
- RELA (483729): transcription factor p65 isoform X2 [K04735]
- IL12RB1 (484828): interleukin-12 receptor subunit beta-1 isoform X1 [K05063]
- IL12RB2 (489550): interleukin-12 receptor subunit beta-2 precursor [K05064]
- IL23R (609732): interleukin-23 receptor [K05065]
- IL2RG (403851): cytokine receptor common subunit gamma precursor [K05070]
- IL4R (489957): interleukin-4 receptor subunit alpha isoform X2 [K05071]
- IL21R (608011): interleukin-21 receptor [K05075]
- IFNGR1 (100856077): interferon gamma receptor 1 [K05132]
- IFNGR2 (487739): interferon gamma receptor 2 isoform X3 [K05133]
- IL18R1 (611438): interleukin-18 receptor 1 isoform X2 [K05173]
- IL18RAP (481327): interleukin-18 receptor accessory protein isoform X3 [K05174]
- IL6 (403985): interleukin-6 precursor [K05405]
- IL12A (403977): interleukin-12 subunit alpha precursor [K05406]
- IL12B (403976): interleukin-12 subunit beta precursor [K05425]
- IL23A (481110): interleukin-23 subunit alpha [K05426]
- IL5 (403790): interleukin-5 precursor [K05428]
- IL2 (403989): interleukin-2 precursor [K05429]
- IL4 (403785): interleukin-4 precursor [K05430]
- IL21 (442935): interleukin-21 precursor [K05434]
- IL13 (442990): interleukin-13 precursor [K05435]
- IL10 (403628): interleukin-10 precursor [K05443]
- IL22 (481153): interleukin-22 [K05445]
- IL18 (403796): interleukin-18 precursor [K05482]
- IL17A (481837): interleukin-17A precursor [K05489]
- IL17F (481838): interleukin-17F isoform X2 [K05494]
- 100856137: HLA class II histocompatibility antigen, DQ beta 2 chain isoform X1 [K06752]
- DLA-DRB1 (474860): DLA class II histocompatibility antigen, DR-1 beta chain precursor [K06752]
- DLA-DOA (474869): HLA class II histocompatibility antigen, DO alpha chain-like precursor [K06752]
- DLA-DRA (481731): MHC class II DR alpha chain precursor [K06752]
- DLA-DMA (481732): major histocompatibility complex, class II, DM alpha precursor [K06752]
- DLA-DOB (607786): major histocompatibility complex, class II, DO beta precursor [K06752]
- DLA-DMB (607827): major histocompatibility complex, class II, DM beta precursor [K06752]
- RORA (478328): nuclear receptor ROR-alpha [K08532]
- RORC (483205): nuclear receptor ROR-gamma isoform X1 [K08534]
- MAF (102156419): LOW QUALITY PROTEIN: transcription factor Maf [K09035]
- TLR2 (448807): toll-like receptor 2 precursor [K10159]
- TLR4 (403417): toll-like receptor 4 precursor [K10160]
- FOXP3 (491876): forkhead box protein P3 [K10163]
- NOD2 (487286): nucleotide-binding oligomerization domain-containing protein 2 [K10165]
- TBX21 (491044): T-box transcription factor TBX21 [K10166]
- TLR5 (488605): toll-like receptor 5 [K10168]
- uncharacterized LOC490595 (490595): K10784 T cell receptor alpha chain V region [K10784]
- 480788: T-cell receptor beta chain T17T-22-like; K10785 T-cell receptor beta chain V region [K10785]
- uncharacterized LOC609004 (609004): K10785 T-cell receptor beta chain V region [K10785]
- STAT1 (488449): signal transducer and activator of transcription 1-alpha/beta [K11220]
- STAT4 (478845): signal transducer and activator of transcription 4 isoform X1 [K11222]
- STAT6 (100142679): signal transducer and activator of transcription 6 [K11225]
- TGFB1 (403998): transforming growth factor beta-1 proprotein isoform X1 [K13375]
- TGFB2 (488596): transforming growth factor beta-2 proprotein isoform X3 [K13376]
- TGFB3 (490796): transforming growth factor beta-3 proprotein [K13377]
- GATA3 (487134): trans-acting T-cell-specific transcription factor GATA-3 isoform X8 [K17895]
- SMAD3 (610902): mothers against decapentaplegic homolog 3 [K23605]
